Amino acid metabolism > biosynthesis > aspartate family > aspartate-derived amino acids > isoleucine > threonine reactive imine intermediate deaminase (RidA)
Lonicera japonica, MapMan bin assignment (PLAZA 5.0)

Identifier: 4.1.2.2.8.1
Parent bin: Amino acid metabolism > biosynthesis > aspartate family > aspartate-derived amino acids > isoleucine

Genes assigned to this bin (2):
- Lj1A872G53
- Lj8C169T22
